Nitrogen metabolism in Altererythrobacter atlanticus 26DY36
Subsystem of EMBL GEMs Altererythrobacter atlanticus 26DY36, a genome-scale metabolic model of Altererythrobacter atlanticus 26DY36. It holds 6 reactions and 5 genes.
The model file names no subsystems; reactions are grouped by the subsystem or pathway that their identifiers have in BiGG, VMH, KEGG or MetaCyc, so a group may be only a fragment of its pathway.

- Allantoin + H2O -> Allantoate + H+ in the cytosol. Allantoinase (EC 3.5.2.5), encoded by WP_082348061.1.
- ATP + CO2 + Ammonium <-> ADP + Carbamoyl phosphate + 2 H+ in the cytosol. Carbamate kinase (EC 2.7.2.2), encoded by WP_046904100.1.
- CO2 + 5,10-Methylenetetrahydrofolate + NADH + Ammonium -> Glycine + NAD+ + 5,6,7,8-Tetrahydrofolate in the cytosol. GLYCL 2 (EC 2.1.2.10), encoded by WP_046904306.1.
- CO2 + H2O <-> Carbonic acid in the cytosol. Carboxylic acid dissociation, encoded by WP_046904521.1 or WP_046904522.1.
- 3 Ubiquinol-8 [cytosol] + 2 H+ [periplasm] + Nitrite [periplasm] -> 3 Ubiquinone-8 [cytosol] + 2 H2O [periplasm] + Ammonium [periplasm]. Nitrite Reductase (Ubiquinole-8, periplasm), no gene assigned.
- 2 H+ + H2O + (-)-Ureidoglycolate -> CO2 + Glyoxylate + 2 Ammonium in the cytosol. Ureidoglycolate hydrolase (EC 3.5.3.19), no gene assigned.

Genes: WP_082348061.1, WP_046904100.1, WP_046904306.1, WP_046904521.1, WP_046904522.1